LPS core biosynthesis in Paraglaciecola hydrolytica

Class: Bacterial outer membrane biogenesis. Proteins placed by automatic annotation (unreviewed entries).

Member: lipid IVA 3-deoxy-D-manno-octulosonic acid transferase (EC 2.4.99.12). Genes: AX660_07135 (A0A136A3I5)
  lipid IVA (E. coli) + CMP-3-deoxy-beta-D-manno-octulosonate = alpha-Kdo-(2->6)-lipid IVA (E. coli) + CMP + H(+) [RHEA:28066]
Member: 3-deoxy-D-manno-octulosonic acid kinase (EC 2.7.1.166). Genes: kdkA (AX660_07145, A0A136A3U8)
  an alpha-Kdo-(2->6)-lipid IVA + ATP = a 4-O-phospho-alpha-Kdo-(2->6)-lipid IVA + ADP + H(+) [RHEA:74271]
